# Lysine degradation - Weissella tructae WS08
KEGG pathway wce00310
Organism: Weissella tructae WS08 (Prokaryotes > Bacteria > Bacilli > Weissella)
Derived from the reference map by orthology, which does not show that the pathway is active here.
Only part of this genome's gene assignments is listed here.
Class: Metabolism > Amino acid metabolism

## Reactions
- Acetoacetyl-CoA => Acetyl-CoA. 2 Acetyl-CoA <=> CoA + Acetoacetyl-CoA (R00238, EC 2.3.1.9). Catalysed by acetyl-CoA C-acetyltransferase: WS08_0644.
- Enzyme N6-(dihydrolipoyl)lysine => Enzyme N6-(lipoyl)lysine. Enzyme N6-(dihydrolipoyl)lysine + NAD+ <=> Enzyme N6-(lipoyl)lysine + NADH + H+ (R07618, EC 1.8.1.4). Catalysed by dihydrolipoyl dehydrogenase: WS08_0655.
